# Lipid metabolism > fatty acid metabolism > endoplasmic reticulum-localized fatty acid elongase (FAE) system > fatty acid elongation complex > condensing enzyme activities > condensing enzyme (ELO)

Organism: Cucumis sativus
Source: MapMan bin assignment (MapMan store resource 536)

Genes assigned to this bin (4):
- csav3_2g028410
- csav3_6g037390
- csav3_6g037400
- csav3_6g042500

Identifier: 5.1.6.1.1.2
Parent bin: Lipid metabolism > fatty acid metabolism > endoplasmic reticulum-localized fatty acid elongase (FAE) system > fatty acid elongation complex > condensing enzyme activities
